MapMan bin: Cell cycle organisation > cytokinesis > cell-plate formation > SNARE cell-plate vesicle fusion complex > Qb-SNARE component NPSN11
Species: Setaria italica
Database: MapMan bin assignment (PLAZA 5.0)
Identifier: 13.4.2.3.2
Parent bin: Cell cycle organisation > cytokinesis > cell-plate formation > SNARE cell-plate vesicle fusion complex

Genes assigned to this bin (1):
- Seita.4G280200
